Other types of O-glycan biosynthesis - Tessaracoccus lapidicaptus
KEGG pathway tla00514
Organism: Tessaracoccus lapidicaptus (Prokaryotes > Bacteria > Actinomycetota > Tessaracoccus)
Genes are placed on KEGG's reference pathway by orthology. The organism may not use every step.
Class: Metabolism > Glycan biosynthesis and metabolism

Reactions
* Dolichyl phosphate D-mannose + [Protein]-L-serine <=> Dolichyl phosphate + G13027 (R07620, EC 2.4.1.109). Catalysed by dolichyl-phosphate-mannose-protein mannosyltransferase: pmt (TLA_TLA_01005).
